Pathway: Integrated stress response (ISR) signaling pathway - Planctopirus limnophila
KEGG pathway plm04156
Organism: Planctopirus limnophila (Prokaryotes > Bacteria > Planctomycetota > Planctopirus)
The steps and any description are KEGG's general ones. This genome's genes are matched to them by orthology.
Class: Cellular Processes > Cell growth and death

## Genes
- Plim_1779: ATP-binding region ATPase domain protein [K04079]
- Plim_1800: heat shock protein Hsp90 [K04079]
- Plim_R0042: tRNA-Met [K14230]
- Plim_R0065: tRNA-Met [K14230]
- Plim_R0069: tRNA-Met [K14230]
- Plim_1501: Heat shock protein 70 [K04043]
- Plim_2047: chaperone protein DnaK [K04043]
- Plim_2333: Heat shock protein 70 [K04043]
- Plim_3585: Heat shock protein 70 [K04043]
- Plim_2524: chaperonin GroEL [K04077; EC 5.6.1.7]
- Plim_2926: chaperonin GroEL [K04077; EC 5.6.1.7]
- Plim_2928: chaperonin GroEL [K04077; EC 5.6.1.7]
